Organism: Arabidopsis thaliana
Source: MapMan bin assignment (MapMan store resource 532)

Genes assigned to this bin (1):
- AT2G07360 (SH3 domain-containing protein)

MapMan bin: Vesicle trafficking > multi-pathway trafficking regulation > clathrin coated vesicle (CCV) machinery > TPLATE cargo co-adaptor complex > component TASH3
Identifier: 22.5.1.7.5
Parent bin: Vesicle trafficking > multi-pathway trafficking regulation > clathrin coated vesicle (CCV) machinery > TPLATE cargo co-adaptor complex
